Fatty acid beta-oxidation in Vibrio hangzhouensis

Class: Lipid metabolism. Proteins placed by automatic annotation (unreviewed entries).

Member: enoyl-CoA hydratase (EC 4.2.1.17); 3-hydroxyacyl-CoA dehydrogenase (EC 1.1.1.35); 3-hydroxybutyryl-CoA epimerase (EC 5.1.2.3). Genes: fadJ (SAMN04488244_111101, A0A1H5ZDA7)
  a (3S)-3-hydroxyacyl-CoA = a (2E)-enoyl-CoA + H2O [RHEA:16105]
  a (3S)-3-hydroxyacyl-CoA + NAD(+) = a 3-oxoacyl-CoA + NADH + H(+) [RHEA:22432]
  a 4-saturated-(3S)-3-hydroxyacyl-CoA = a (3E)-enoyl-CoA + H2O [RHEA:20724]
  (3S)-3-hydroxybutanoyl-CoA = (3R)-3-hydroxybutanoyl-CoA [RHEA:21760]
Member: enoyl-CoA hydratase (EC 4.2.1.17); 3-hydroxyacyl-CoA dehydrogenase (EC 1.1.1.35); 3-hydroxybutyryl-CoA epimerase (EC 5.1.2.3); Delta(3)-Delta(2)-enoyl-CoA isomerase (EC 5.3.3.8). Genes: fadB (SAMN04488244_12177, A0A1H6BDF2)
  a (3S)-3-hydroxyacyl-CoA = a (2E)-enoyl-CoA + H2O [RHEA:16105]
  a (3S)-3-hydroxyacyl-CoA + NAD(+) = a 3-oxoacyl-CoA + NADH + H(+) [RHEA:22432]
  a 4-saturated-(3S)-3-hydroxyacyl-CoA = a (3E)-enoyl-CoA + H2O [RHEA:20724]
  (3S)-3-hydroxybutanoyl-CoA = (3R)-3-hydroxybutanoyl-CoA [RHEA:21760]
  a (3E)-enoyl-CoA = a 4-saturated (2E)-enoyl-CoA [RHEA:45228]
  a (3Z)-enoyl-CoA = a 4-saturated (2E)-enoyl-CoA [RHEA:45900]
Member: long-chain-acyl-CoA dehydrogenase (EC 1.3.8.8); medium-chain acyl-CoA dehydrogenase (EC 1.3.8.7). Genes: SAMN04488244_112132 (A0A1H5ZTA5), SAMN04488244_12344 (A0A1H6BLW1), SAMN04488244_13316 (A0A1H6C969)
  a long-chain 2,3-saturated fatty acyl-CoA + oxidized [electron-transfer flavoprotein] + H(+) = a long-chain (2E)-enoyl-CoA + reduced [electron-transfer flavoprotein] [RHEA:17721]
  a medium-chain 2,3-saturated fatty acyl-CoA + oxidized [electron-transfer flavoprotein] + H(+) = a medium-chain (2E)-enoyl-CoA + reduced [electron-transfer flavoprotein] [RHEA:14477]
Member: acetyl-CoA C-acyltransferase (EC 2.3.1.16). Genes: fadI (SAMN04488244_111102, A0A1H5ZC19), fadA (SAMN04488244_12176, A0A1H6BCQ2)
  an acyl-CoA + acetyl-CoA = a 3-oxoacyl-CoA + CoA [RHEA:21564]
